Protein modification > phosphorylation > protein kinase (Haspin)
Hordeum vulgare, MapMan bin assignment (PLAZA 5.0)

Identifier: 18.4.11
Parent bin: Protein modification > phosphorylation

Genes assigned to this bin (1):
- Horvu_MOREX_2H01G179000
